L-proline biosynthesis in Franconibacter pulveris

Class: Amino-acid biosynthesis. Proteins placed by automatic annotation (unreviewed entries).

Sub-pathway: L-glutamate 5-semialdehyde from L-glutamate
Step 1 of 2: glutamate 5-kinase (EC 2.7.2.11). Genes: proB (ACH50_03205, A0A0J8VVB2)
  L-glutamate + ATP = L-glutamyl 5-phosphate + ADP [RHEA:14877]
Step 2 of 2: glutamate-5-semialdehyde dehydrogenase (EC 1.2.1.41). Genes: proA (ACH50_03200, A0A0J8YFY9)
  L-glutamate 5-semialdehyde + phosphate + NADP(+) = L-glutamyl 5-phosphate + NADPH + H(+) [RHEA:19541]

Sub-pathway: L-proline from L-glutamate 5-semialdehyde
Step 1 of 1: pyrroline-5-carboxylate reductase (EC 1.5.1.2). Genes: proC (ACH50_02630, A0A0J8VTI2)
  L-proline + NADP(+) = (S)-1-pyrroline-5-carboxylate + NADPH + 2 H(+) [RHEA:14109]
  L-proline + NAD(+) = (S)-1-pyrroline-5-carboxylate + NADH + 2 H(+) [RHEA:14105]
